A KEGG organism pathway
Organism: Aromatoleum aromaticum (Prokaryotes > Bacteria > Betaproteobacteria > Aromatoleum)
Genes are placed on KEGG's reference pathway by orthology. The organism may not use every step.

Genes
* flhB (ebA705): Flagellar biosynthetic protein flhB [K02401]
* flgL (ebA4527): Flagellin and related hook-associated protein [K02406]
* motA (ebA697): chemotaxis motA protein [K02556]
* rpoD (ebA4365): DNA-dependent RNA polymerase sigma subunits (Sigma70/32) [K03086]
* rpoN1 (ebA3393): RNA polymerase sigma N (Sigma 54) factor transcription regulator protein [K03092]
* rpoN2 (ebA6931): RNA polymerase sigma N (Sigma 54) factor transcription regulator protein [K03092]

This pathway is Flagellar assembly - Aromatoleum aromaticum.
KEGG pathway eba02040
Class: Cellular Processes > Cell motility
